2-deoxy-D-ribose 1-phosphate degradation in Platysternon megacephalum

Class: Carbohydrate degradation. Proteins placed by automatic annotation (unreviewed entries).

Other members. Genes: DR999_PMT24046 (A0A4D9DAP4)
